Clusters of the STRING functional association network
Organism: Ovis aries

Complex I biogenesis: ACAD9, TMEM126B, NDUFAF2, NDUFAF6, NUBPL, NDUFAF7, NDUFAF5, NDUFAF4, FOXRED1, NDUFAF3, ECSIT, TIMMDC1, NDUFAF1
Mixed, incl. Transmembrane protein 126 , and Uncharacterised protein family (UPF0240): ACAD9, TMEM126B, NDUFAF4, NDUFAF3, ECSIT, TIMMDC1, NDUFAF1
Cytochrome complex assembly: W5NZW7_SHEEP, HIGD1A-3, COX11, COX20, MSS51, UQCC2, UQCC1, COX15, LOC101102824, COX18, HIGD1A, LOC101113508, W5Q4J5_SHEEP, COX10, LYRM7, COX14, TTC19, PET117, BCS1L, SCO2, COX16
Respiratory chain complex IV assembly: W5NZW7_SHEEP, COX11, MSS51, COX15, LOC101102824, LOC101113508, W5Q4J5_SHEEP, COX10, COX14, PET117, SCO2, COX16
Heme a metabolic process, and Copper chaperone SCO1/SenC: W5NZW7_SHEEP, COX11, COX15, COX10, SCO2
Respiratory chain complex III assembly: UQCC1, HIGD1A, LYRM7, TTC19, BCS1L
Mixed, incl. Protein processing involved in protein targeting to mitochondrion, and 60Kd inner membrane protein: MSRB3, ATP23, MIPEP, IMMP1L, OXA1L, TRMT5
Mixed, incl. Stabilization of polarity axis, and Fucose binding: FUOM, DENND10, HTATIP2, ANGPTL6, KRT17
Mixed, incl. Protein targeting to mitochondrion, and Cristae formation: TIMM17A, MTX1-2, W5NSC6_SHEEP, CHCHD4, TIMM8A, GPR157, W5NV07_SHEEP, APOOL, LOC101118849, W5NXC8_SHEEP, TIMM44, DNAJA3, TOMM20, W5P0F0_SHEEP, MTX1, W5P1I3_SHEEP, ENSOARP00000004282, MSTO1, TIMM21, GRPEL2, SLC25A22, MPP3, TIMM50, CHCHD3, LOC101118645, MICOS13, W5PDE6_SHEEP, C3orf18, TOMM40, TOMM40L, W5PJK2_SHEEP, TIMM10, W5PM68_SHEEP, DNAJC11, TIMM22, TOMM5, TIMM17B, CISD2, W5PRC7_SHEEP, MICOS10, W5Q1T7_SHEEP, TOMM22, TIMM8B, HSPA9, APOO, GFER, MTX2, MTX3, TOMM70, TIMM10B, SAMM50, IMMT, TOMM20L, TIMM9
Mitochondrial protein import, and Tubulin/FtsZ family, GTPase domain: TIMM17A, W5NSC6_SHEEP, CHCHD4, TIMM8A, GPR157, W5NV07_SHEEP, LOC101118849, TIMM44, DNAJA3, W5P0F0_SHEEP, W5P1I3_SHEEP, ENSOARP00000004282, MSTO1, TIMM21, GRPEL2, SLC25A22, TIMM50, C3orf18, W5PJK2_SHEEP, TIMM10, W5PM68_SHEEP, TIMM22, TIMM17B, CISD2, W5Q1T7_SHEEP, HSPA9, GFER, TIMM10B, TIMM9
Mitochondrial protein import, and CDGSH iron-sulfur domain-containing protein 1/2: TIMM17A, W5NSC6_SHEEP, CHCHD4, TIMM8A, W5NV07_SHEEP, LOC101118849, TIMM44, DNAJA3, W5P0F0_SHEEP, W5P1I3_SHEEP, ENSOARP00000004282, TIMM21, GRPEL2, TIMM50, C3orf18, TIMM10, W5PM68_SHEEP, TIMM22, CISD2, W5Q1T7_SHEEP, HSPA9, GFER, TIMM10B, TIMM9
Mixed, incl. Mitochondrial intermembrane space protein transporter complex, and TIM22 mitochondrial import inner membrane insertion complex: W5NSC6_SHEEP, CHCHD4, TIMM8A, W5NV07_SHEEP, TIMM10, W5PM68_SHEEP, TIMM22, CISD2, W5Q1T7_SHEEP, GFER, TIMM10B, TIMM9
TIM22 mitochondrial import inner membrane insertion complex: TIMM10, TIMM22, W5Q1T7_SHEEP, TIMM10B, TIMM9
TIM23 mitochondrial import inner membrane translocase complex, and Tim44-like domain: TIMM17A, LOC101118849, TIMM44, DNAJA3, W5P0F0_SHEEP, W5P1I3_SHEEP, TIMM21, GRPEL2, TIMM50, HSPA9
TIM23 mitochondrial import inner membrane translocase complex: TIMM17A, LOC101118849, W5P0F0_SHEEP, TIMM21, TIMM50
Organellar large ribosomal subunit: MRPL55, MRPL50, MRPL51, MRPL57, MRPL52
Mixed, incl. Tubulin/FtsZ family, GTPase domain, and Mitochondrial phosphate ion transmembrane transport: GPR157, MSTO1, SLC25A22, W5PJK2_SHEEP, TIMM17B
Mitochondrial outer membrane translocase complex, and MICOS complex: MTX1-2, APOOL, W5NXC8_SHEEP, TOMM20, MTX1, CHCHD3, LOC101118645, MICOS13, W5PDE6_SHEEP, TOMM40, TOMM40L, DNAJC11, TOMM5, W5PRC7_SHEEP, MICOS10, TOMM22, TIMM8B, APOO, MTX2, TOMM70, SAMM50, IMMT, TOMM20L
Mitochondrial outer membrane translocase complex: W5NXC8_SHEEP, TOMM20, LOC101118645, TOMM40, TOMM40L, TOMM5, W5PRC7_SHEEP, TOMM22, TOMM70, TOMM20L
Mitochondrial outer membrane translocase complex: W5NXC8_SHEEP, TOMM40, TOMM5, W5PRC7_SHEEP, TOMM22
MICOS complex: APOOL, CHCHD3, W5PDE6_SHEEP, MICOS10, APOO, SAMM50, IMMT
Processing of SMDT1: PHB2, STOM, PHB, MCUB, W5PAS2_SHEEP, MICU1, MCU, MICU3, STOML3, STOML2, MCUR1, W5PU91_SHEEP, MICU2, W5Q0L7_SHEEP, W5Q5U2_SHEEP, SMDT1, PARL
Mitochondrial prohibitin complex, and m-AAA complex: PHB2, STOM, PHB, W5PAS2_SHEEP, W5Q0L7_SHEEP, W5Q5U2_SHEEP
Uniplex complex: MCUB, MICU1, MCU, MICU2, SMDT1
Mixed, incl. Porin activity, and ADP/ATP carrier protein, eukaryotic type: VDAC3, PPID, SLC25A11, W5P917_SHEEP, SLC25A4, W5PCT5_SHEEP, VDAC2, PPIF, SLC25A3, W5PVE6_SHEEP, VDAC1, C18H15orf40, SLC25A31, SLC25A5, SLC25A1, W5QGX3_SHEEP, W5QIQ3_SHEEP
Porin activity, and ADP/ATP carrier protein, eukaryotic type: VDAC3, PPID, SLC25A4, W5PCT5_SHEEP, VDAC2, PPIF, SLC25A3, VDAC1, SLC25A31, W5QGX3_SHEEP, W5QIQ3_SHEEP
Porin activity, and ADP/ATP carrier protein, eukaryotic type: VDAC3, PPID, SLC25A4, VDAC2, VDAC1, SLC25A31
YggU-like superfamily, and ADP/ATP carrier protein, eukaryotic type: W5P917_SHEEP, W5PVE6_SHEEP, C18H15orf40, SLC25A5, SLC25A1
Iron-sulfur cluster assembly, and Heme biosynthesis: CIAPIN1, ENDOV, W5NRX5_SHEEP, UROD, FLVCR2, SLC25A38, ABCB8, W5NWX9_SHEEP, CIAO2B, ABCB10, NAALAD2, BOLA2B, W5P364_SHEEP, FECH, W5P7Q8_SHEEP, ALAD, ISCA1, PPOX, ABCE1, FLVCR1, MMS19, UROS, BOLA3, HMBS, FXN, CIAO3, CIAO1, NFS1, GLRX3, W5Q2F3_SHEEP, FDX2, LOC101107943, GLRX5, NARF, NUBP2, LTO1, YAE1, CPOX, ISCU, ABCB7, SCLY, RNASEL, SLC48A1, NFU1, ABCB6, ENSOARP00000021413, W5QFV0_SHEEP, ENSOARP00000021603, BOLA1, CIAO2A
Iron-sulfur cluster assembly: CIAPIN1, W5NRX5_SHEEP, W5NWX9_SHEEP, CIAO2B, BOLA2B, W5P364_SHEEP, W5P7Q8_SHEEP, ISCA1, MMS19, BOLA3, FXN, CIAO3, CIAO1, NFS1, GLRX3, FDX2, LOC101107943, GLRX5, NARF, NUBP2, ISCU, SCLY, NFU1, ENSOARP00000021413, W5QFV0_SHEEP, ENSOARP00000021603, BOLA1, CIAO2A
Iron-sulfur cluster assembly: CIAPIN1, W5NRX5_SHEEP, W5NWX9_SHEEP, BOLA2B, W5P7Q8_SHEEP, ISCA1, BOLA3, FXN, NFS1, GLRX3, FDX2, LOC101107943, GLRX5, ISCU, SCLY, NFU1, ENSOARP00000021413, W5QFV0_SHEEP, ENSOARP00000021603, BOLA1
Mitochondrial iron-sulfur cluster biogenesis, and NifU-like domain: W5NRX5_SHEEP, W5P7Q8_SHEEP, ISCA1, FXN, NFS1, FDX2, ISCU, SCLY, NFU1, ENSOARP00000021413, W5QFV0_SHEEP
L-cysteine desulfurase complex, and Adrenodoxin: FXN, NFS1, FDX2, ISCU, W5QFV0_SHEEP
Iron-sulfur cluster assembly complex: BOLA2B, BOLA3, GLRX3, GLRX5, BOLA1
CIA complex: CIAO2B, W5P364_SHEEP, MMS19, CIAO3, CIAO1
Heme biosynthesis, and Mitochondrial ABC transporters: ENDOV, UROD, FLVCR2, SLC25A38, ABCB8, ABCB10, NAALAD2, FECH, ALAD, PPOX, FLVCR1, UROS, HMBS, W5Q2F3_SHEEP, CPOX, ABCB7, SLC48A1, ABCB6
Protoporphyrinogen IX metabolic process, and Mitochondrial unfolded protein response: ENDOV, UROD, FLVCR2, SLC25A38, ABCB10, FECH, ALAD, PPOX, UROS, HMBS, W5Q2F3_SHEEP, CPOX
Protoporphyrinogen IX biosynthetic process: UROD, ALAD, PPOX, UROS, HMBS, CPOX
Mixed, incl. Hypoxia induced protein conserved region, and Pectin metabolic process: W5NRN3_SHEEP, WBP1L, GLT8D1, BORCS7, AS3MT, TMEM81, COLCA2, HIGD1A-2, W5QD98_SHEEP, RLF
Hypoxia induced protein conserved region, and WW domain-binding protein 1: W5NRN3_SHEEP, WBP1L, COLCA2, HIGD1A-2, RLF
